EMBL GEMs Terrimicrobium sacchariphilum NM 5: Glycerophospholipid metabolism
Organism: Terrimicrobium sacchariphilum NM 5
132 reactions and 18 genes.
The model file names no subsystems; reactions are grouped by the subsystem or pathway that their identifiers have in BiGG, VMH, KEGG or MetaCyc, so a group may be only a fragment of its pathway.

1. Acyl-(acyl carrier protein):phosphate acyltransferase (C12:0) (ACPPAT120)
   Dodecanoyl-ACP (n-C12:0ACP) + H+ + Phosphate => Acyl carrier protein + Dodecanoly-phosphate (n-C12:0)  (cytosol)
   Genes: WP_075081428.1

2. Acyl-phosphate:glycerol-3-phosphate acyltransferase (C12:0) (APG3PAT120)
   Dodecanoly-phosphate (n-C12:0) + Glycerol 3-phosphate => 1-dodecanoyl-sn-glycerol 3-phosphate + H+ + Phosphate  (cytosol)
   Genes: WP_075078918.1

3. 1-tetradecanoyl-sn-glycerol 3-phosphate O-acyltransferase (n-C12:0) (AGPAT120), EC 2.3.1.51
   1-dodecanoyl-sn-glycerol 3-phosphate + Dodecanoyl-ACP (n-C12:0ACP) => Acyl carrier protein + 1,2-didodecanoyl-sn-glycerol 3-phosphate  (cytosol)
   Genes: WP_075080849.1

4. CDP-diacylglycerol synthetase (n-C12:0) (DASYN120), EC 2.7.7.41
   CTP + H+ + 1,2-didodecanoyl-sn-glycerol 3-phosphate => CDP-1,2-didodecanoylglycerol + Diphosphate  (cytosol)
   Genes: WP_075077556.1 or WP_075080946.1

5. Phosphatidylglycerol synthase (n-C12:0) (PGSA120), EC 2.7.8.5
   CDP-1,2-didodecanoylglycerol + Glycerol 3-phosphate => CMP + H+ + Phosphatidylglycerophosphate (didodecanoyl, n-C12:0)  (cytosol)
   Genes: WP_075077505.1 or WP_075079789.1

6. Phosphatidylglycerol phosphate phosphatase (n-C14:0) (PGPP120), EC 3.1.3.27
   H2O + Phosphatidylglycerophosphate (didodecanoyl, n-C12:0) => Phosphatidylglycerol (didodecanoyl, n-C12:0) + Phosphate  (cytosol)
   Genes: WP_075079193.1

7. Phosphatidylserine syntase (n-C12:0) (PSSA120), EC 2.7.8.8
   CDP-1,2-didodecanoylglycerol + L-Serine => CMP + H+ + Phosphatidylserine (didodecanoyl, n-C12:0)  (cytosol)
   Genes: WP_075077798.1

8. Phosphatidylserine decarboxylase (n-C12:0) (PSD120), EC 4.1.1.65
   H+ + Phosphatidylserine (didodecanoyl, n-C12:0) => CO2 + Phosphatidylethanolamine (didodecanoyl, n-C12:0)  (cytosol)
   Genes: WP_075077797.1

9. Acyl-(acyl carrier protein):phosphate acyltransferase (C14:0) (ACPPAT140)
   H+ + Myristoyl-ACP (n-C14:0ACP) + Phosphate => Acyl carrier protein + Tetradecanoyl-phosphate (n-C14:0)  (cytosol)
   Genes: WP_075081428.1

10. Acyl-phosphate:glycerol-3-phosphate acyltransferase (C14:0) (APG3PAT140)
   Glycerol 3-phosphate + Tetradecanoyl-phosphate (n-C14:0) => 1-tetradecanoyl-sn-glycerol 3-phosphate + H+ + Phosphate  (cytosol)
   Genes: WP_075078918.1

11. 1-tetradecanoyl-sn-glycerol 3-phosphate O-acyltransferase (n-C14:0) (AGPAT140), EC 2.3.1.51
   1-tetradecanoyl-sn-glycerol 3-phosphate + Myristoyl-ACP (n-C14:0ACP) => Acyl carrier protein + 1,2-ditetradecanoyl-sn-glycerol 3-phosphate  (cytosol)
   Genes: WP_075080849.1

12. CDP-diacylglycerol synthetase (n-C14:0) (DASYN140), EC 2.7.7.41
   CTP + H+ + 1,2-ditetradecanoyl-sn-glycerol 3-phosphate => CDP-1,2-ditetradecanoylglycerol + Diphosphate  (cytosol)
   Genes: WP_075077556.1 or WP_075080946.1

13. Phosphatidylglycerol synthase (n-C14:0) (PGSA140)
   CDP-1,2-ditetradecanoylglycerol + Glycerol 3-phosphate => CMP + H+ + Phosphatidylglycerophosphate (ditetradecanoyl, n-C14:0)  (cytosol)
   Genes: WP_075077505.1 or WP_075079789.1

14. Phosphatidylglycerol phosphate phosphatase (n-C14:0) (PGPP140)
   H2O + Phosphatidylglycerophosphate (ditetradecanoyl, n-C14:0) => Phosphatidylglycerol (ditetradecanoyl, n-C14:0) + Phosphate  (cytosol)
   Genes: WP_075079193.1

15. Phosphatidylserine syntase (n-C14:0) (PSSA140)
   CDP-1,2-ditetradecanoylglycerol + L-Serine => CMP + H+ + Phosphatidylserine (ditetradecanoyl, n-C14:0)  (cytosol)
   Genes: WP_075077798.1

16. Phosphatidylserine decarboxylase (n-C14:0) (PSD140)
   H+ + Phosphatidylserine (ditetradecanoyl, n-C14:0) => CO2 + Phosphatidylethanolamine (ditetradecanoyl, n-C14:0)  (cytosol)
   Genes: WP_075077797.1

17. Acyl-(acyl carrier protein):phosphate acyltransferase (C14:1) (ACPPAT141)
   H+ + Phosphate + Cis-tetradec-7-enoyl-[acyl-carrier protein] (n-C14:1) => Acyl carrier protein + Tetradecanoyl-phosphate (n-C14:1)  (cytosol)
   Genes: WP_075081428.1

18. Acyl-phosphate:glycerol-3-phosphate acyltransferase (C14:1) (APG3PAT141)
   Glycerol 3-phosphate + Tetradecanoyl-phosphate (n-C14:1) => 1-tetradec-7-enoyl-sn-glycerol 3-phosphate + H+ + Phosphate  (cytosol)
   Genes: WP_075078918.1

19. 1-tetradec-7-enoyl-sn-glycerol 3-phosphate O-acyltransferase (n-C14:1) (AGPAT141), EC 2.3.1.51
   1-tetradec-7-enoyl-sn-glycerol 3-phosphate + Cis-tetradec-7-enoyl-[acyl-carrier protein] (n-C14:1) => Acyl carrier protein + 1,2-ditetradec-7-enoyl-sn-glycerol 3-phosphate  (cytosol)
   Genes: WP_075080849.1

20. CDP-diacylglycerol synthetase (n-C14:1) (DASYN141), EC 2.7.7.41
   CTP + H+ + 1,2-ditetradec-7-enoyl-sn-glycerol 3-phosphate => CDP-1,2-ditetradec-7-enoylglycerol + Diphosphate  (cytosol)
   Genes: WP_075077556.1

21. Phosphatidylglycerol synthase (n-C14:1) (PGSA141)
   CDP-1,2-ditetradec-7-enoylglycerol + Glycerol 3-phosphate => CMP + H+ + Phosphatidylglycerophosphate (ditetradec-7-enoyl, n-C14:1)  (cytosol)
   Genes: WP_075079789.1

22. Phosphatidylglycerol phosphate phosphatase (n-C14:1) (PGPP141)
   H2O + Phosphatidylglycerophosphate (ditetradec-7-enoyl, n-C14:1) => Phosphatidylglycerol (ditetradec-7-enoyl, n-C14:1) + Phosphate  (cytosol)
   Genes: WP_075079193.1

23. Phosphatidylserine syntase (n-C14:1) (PSSA141)
   CDP-1,2-ditetradec-7-enoylglycerol + L-Serine => CMP + H+ + Phosphatidylserine (ditetradec-7-enoyl, n-C14:1)  (cytosol)
   Genes: WP_075077798.1

24. Phosphatidylserine decarboxylase (n-C14:1) (PSD141)
   H+ + Phosphatidylserine (ditetradec-7-enoyl, n-C14:1) => CO2 + Phosphatidylethanolamine (ditetradec-7-enoyl, n-C14:1)  (cytosol)
   Genes: WP_075077797.1

25. Acyl-(acyl carrier protein):phosphate acyltransferase (C16:0) (ACPPAT160)
   H+ + Palmitoyl-ACP (n-C16:0ACP) + Phosphate => Acyl carrier protein + Hexadecanoyl-phosphate (n-C16:0)  (cytosol)
   Genes: WP_075081428.1

26. Acyl-phosphate:glycerol-3-phosphate acyltransferase (C16:0) (APG3PAT160)
   Glycerol 3-phosphate + Hexadecanoyl-phosphate (n-C16:0) => 1-hexadecanoyl-sn-glycerol 3-phosphate + H+ + Phosphate  (cytosol)
   Genes: WP_075078918.1

27. 1-hexadecanoyl-sn-glycerol 3-phosphate O-acyltransferase (n-C16:0) (AGPAT160), EC 2.3.1.51
   1-hexadecanoyl-sn-glycerol 3-phosphate + Palmitoyl-ACP (n-C16:0ACP) => Acyl carrier protein + 1,2-dihexadecanoyl-sn-glycerol 3-phosphate  (cytosol)
   Genes: WP_075080849.1 or WP_075080859.1

28. CDP-diacylglycerol synthetase (n-C16:0) (DASYN160), EC 2.7.7.41
   CTP + H+ + 1,2-dihexadecanoyl-sn-glycerol 3-phosphate => CDP-1,2-dihexadecanoylglycerol + Diphosphate  (cytosol)
   Genes: WP_075077556.1 or WP_075080946.1

29. Phosphatidylglycerol synthase (n-C16:0) (PGSA160), EC 2.7.8.5
   CDP-1,2-dihexadecanoylglycerol + Glycerol 3-phosphate => CMP + H+ + Phosphatidylglycerophosphate (dihexadecanoyl, n-C16:0)  (cytosol)
   Genes: WP_075077505.1 or WP_075079789.1

30. Phosphatidylglycerol phosphate phosphatase (n-C16:0) (PGPP160), EC 3.1.3.27
   H2O + Phosphatidylglycerophosphate (dihexadecanoyl, n-C16:0) => Phosphatidylglycerol (dihexadecanoyl, n-C16:0) + Phosphate  (cytosol)
   Genes: WP_075079193.1

31. Phosphatidylserine syntase (n-C16:0) (PSSA160), EC 2.7.8.8
   CDP-1,2-dihexadecanoylglycerol + L-Serine => CMP + H+ + Phosphatidylserine (dihexadecanoyl, n-C16:0)  (cytosol)
   Genes: WP_075077798.1

32. Phosphatidylserine decarboxylase (n-C16:0) (PSD160), EC 4.1.1.65
   H+ + Phosphatidylserine (dihexadecanoyl, n-C16:0) => CO2 + Phosphatidylethanolamine (dihexadecanoyl, n-C16:0)  (cytosol)
   Genes: WP_075077797.1

33. Acyl-(acyl carrier protein):phosphate acyltransferase (C16:1) (ACPPAT161)
   H+ + Cis-hexadec-9-enoyl-[acyl-carrier protein] (n-C16:1) + Phosphate => Acyl carrier protein + Hexadecanoyl-phosphate (n-C16:1)  (cytosol)
   Genes: WP_075081428.1

34. Acyl-phosphate:glycerol-3-phosphate acyltransferase (C16:1) (APG3PAT161)
   Glycerol 3-phosphate + Hexadecanoyl-phosphate (n-C16:1) => 1-hexadec-9-enoyl-sn-glycerol 3-phosphate + H+ + Phosphate  (cytosol)
   Genes: WP_075078918.1

35. 1-hexadec-7-enoyl-sn-glycerol 3-phosphate O-acyltransferase (n-C16:1) (AGPAT161), EC 2.3.1.51
   1-hexadec-9-enoyl-sn-glycerol 3-phosphate + Cis-hexadec-9-enoyl-[acyl-carrier protein] (n-C16:1) => Acyl carrier protein + 1,2-dihexadec-9-enoyl-sn-glycerol 3-phosphate  (cytosol)
   Genes: WP_075080849.1 or WP_075080859.1

36. CDP-diacylglycerol synthetase (n-C16:1) (DASYN161), EC 2.7.7.41
   CTP + H+ + 1,2-dihexadec-9-enoyl-sn-glycerol 3-phosphate => CDP-1,2-dihexadec-9-enoylglycerol + Diphosphate  (cytosol)
   Genes: WP_075077556.1 or WP_075080946.1

37. Phosphatidylglycerol synthase (n-C16:1) (PGSA161), EC 2.7.8.5
   CDP-1,2-dihexadec-9-enoylglycerol + Glycerol 3-phosphate => CMP + H+ + Phosphatidylglycerophosphate (dihexadec-9-enoyl, n-C16:1)  (cytosol)
   Genes: WP_075077505.1 or WP_075079789.1

38. Phosphatidylglycerol phosphate phosphatase (n-C16:1) (PGPP161), EC 3.1.3.27
   H2O + Phosphatidylglycerophosphate (dihexadec-9-enoyl, n-C16:1) => Phosphatidylglycerol (dihexadec-9-enoyl, n-C16:1) + Phosphate  (cytosol)
   Genes: WP_075079193.1

39. Phosphatidylserine syntase (n-C16:1) (PSSA161), EC 2.7.8.8
   CDP-1,2-dihexadec-9-enoylglycerol + L-Serine => CMP + H+ + Phosphatidylserine (dihexadec-9-enoyl, n-C16:1)  (cytosol)
   Genes: WP_075077798.1

40. Phosphatidylserine decarboxylase (n-C16:1) (PSD161), EC 4.1.1.65
   H+ + Phosphatidylserine (dihexadec-9-enoyl, n-C16:1) => CO2 + Phosphatidylethanolamine (dihexadec-9enoyl, n-C16:1)  (cytosol)
   Genes: WP_075077797.1

41. Acyl-(acyl carrier protein):phosphate acyltransferase (C18:0) (ACPPAT180)
   H+ + Octadecanoyl-ACP (n-C18:0ACP) + Phosphate => Acyl carrier protein + Octadecanoyl-phosphate (n-C18:0)  (cytosol)
   Genes: WP_075081428.1

42. Acyl-phosphate:glycerol-3-phosphate acyltransferase (C18:0) (APG3PAT180)
   Glycerol 3-phosphate + Octadecanoyl-phosphate (n-C18:0) => 1-octadecanoyl-sn-glycerol 3-phosphate + H+ + Phosphate  (cytosol)
   Genes: WP_075078918.1

43. 1-octadecanoyl-sn-glycerol 3-phosphate O-acyltransferase (n-C18:0) (AGPAT180), EC 2.3.1.51
   1-octadecanoyl-sn-glycerol 3-phosphate + Octadecanoyl-ACP (n-C18:0ACP) => Acyl carrier protein + 1,2-dioctadecanoyl-sn-glycerol 3-phosphate  (cytosol)
   Genes: WP_075080849.1 or WP_075080859.1

44. CDP-diacylglycerol synthetase (n-C18:0) (DASYN180), EC 2.7.7.41
   CTP + H+ + 1,2-dioctadecanoyl-sn-glycerol 3-phosphate => CDP-1,2-dioctadecanoylglycerol + Diphosphate  (cytosol)
   Genes: WP_075077556.1 or WP_075080946.1

45. Phosphatidylglycerol synthase (n-C18:0) (PGSA180), EC 2.7.8.5
   CDP-1,2-dioctadecanoylglycerol + Glycerol 3-phosphate => CMP + H+ + Phosphatidylglycerophosphate (dioctadecanoyl, n-C18:0)  (cytosol)
   Genes: WP_075077505.1 or WP_075079789.1

46. Phosphatidylglycerol phosphate phosphatase (n-C18:0) (PGPP180), EC 3.1.3.27
   H2O + Phosphatidylglycerophosphate (dioctadecanoyl, n-C18:0) => Phosphatidylglycerol (dioctadecanoyl, n-C18:0) + Phosphate  (cytosol)
   Genes: WP_075079193.1

47. Phosphatidylserine syntase (n-C18:0) (PSSA180), EC 2.7.8.8
   CDP-1,2-dioctadecanoylglycerol + L-Serine => CMP + H+ + Phosphatidylserine (dioctadecanoyl, n-C18:0)  (cytosol)
   Genes: WP_075077798.1

48. Phosphatidylserine decarboxylase (n-C18:0) (PSD180), EC 4.1.1.65
   H+ + Phosphatidylserine (dioctadecanoyl, n-C18:0) => CO2 + Phosphatidylethanolamine (dioctadecanoyl, n-C18:0)  (cytosol)
   Genes: WP_075077797.1

49. Acyl-(acyl carrier protein):phosphate acyltransferase (C18:1) (ACPPAT181)
   H+ + Cis-octadec-11-enoyl-[acyl-carrier protein] (n-C18:1) + Phosphate => Acyl carrier protein + Octadecanoyl-phosphate (n-C18:1)  (cytosol)
   Genes: WP_075081428.1

50. Acyl-phosphate:glycerol-3-phosphate acyltransferase (C18:1) (APG3PAT181)
   Glycerol 3-phosphate + Octadecanoyl-phosphate (n-C18:1) => 1-octadec-11-enoyl-sn-glycerol 3-phosphate + H+ + Phosphate  (cytosol)
   Genes: WP_075078918.1

51. 1-octadec-7-enoyl-sn-glycerol 3-phosphate O-acyltransferase (n-C18:1) (AGPAT181), EC 2.3.1.51
   1-octadec-11-enoyl-sn-glycerol 3-phosphate + Cis-octadec-11-enoyl-[acyl-carrier protein] (n-C18:1) => Acyl carrier protein + 1,2-dioctadec-11-enoyl-sn-glycerol 3-phosphate  (cytosol)
   Genes: WP_075080849.1 or WP_075080859.1

52. CDP-diacylglycerol synthetase (n-C18:1) (DASYN181), EC 2.7.7.41
   CTP + H+ + 1,2-dioctadec-11-enoyl-sn-glycerol 3-phosphate => CDP-1,2-dioctadec-11-enoylglycerol + Diphosphate  (cytosol)
   Genes: WP_075077556.1 or WP_075080946.1

53. Phosphatidylglycerol synthase (n-C18:1) (PGSA181), EC 2.7.8.5
   CDP-1,2-dioctadec-11-enoylglycerol + Glycerol 3-phosphate => CMP + H+ + Phosphatidylglycerophosphate (dioctadec-11-enoyl, n-C18:1)  (cytosol)
   Genes: WP_075077505.1 or WP_075079789.1

54. Phosphatidylglycerol phosphate phosphatase (n-C18:1) (PGPP181), EC 3.1.3.27
   H2O + Phosphatidylglycerophosphate (dioctadec-11-enoyl, n-C18:1) => Phosphatidylglycerol (dioctadec-11-enoyl, n-C18:1) + Phosphate  (cytosol)
   Genes: WP_075079193.1

55. Phosphatidylserine syntase (n-C18:1) (PSSA181), EC 2.7.8.8
   CDP-1,2-dioctadec-11-enoylglycerol + L-Serine => CMP + H+ + Phosphatidylserine (dioctadec-11-enoyl, n-C18:1)  (cytosol)
   Genes: WP_075077798.1

56. Phosphatidylserine decarboxylase (n-C18:1) (PSD181), EC 4.1.1.65
   H+ + Phosphatidylserine (dioctadec-11-enoyl, n-C18:1) => CO2 + Phosphatidylethanolamine (dioctadec-11-enoyl, n-C18:1)  (cytosol)
   Genes: WP_075077797.1

57. Diacylglycerol kinase (n-C12:0) (DAGK120)
   1,2-Diacyl-sn-glycerol (didodecanoyl, n-C12:0) + ATP => ADP + H+ + 1,2-didodecanoyl-sn-glycerol 3-phosphate  (cytosol)
   Genes: WP_084400750.1

58. Diacylglycerol kinase (n-C14:0) (DAGK140)
   1,2-Diacyl-sn-glycerol (ditetradecanoyl, n-C14:0) + ATP => ADP + H+ + 1,2-ditetradecanoyl-sn-glycerol 3-phosphate  (cytosol)
   Genes: WP_084400750.1

59. Diacylglycerol kinase (n-C14:1) (DAGK141)
   1,2-Diacyl-sn-glycerol (ditetradec-7-enoyl, n-C14:1) + ATP => ADP + H+ + 1,2-ditetradec-7-enoyl-sn-glycerol 3-phosphate  (cytosol)
   Genes: WP_084400750.1

60. Diacylglycerol kinase (n-C16:0) (DAGK160), EC 2.7.1.107
   1,2-Diacyl-sn-glycerol (dihexadecanoyl, n-C16:0) + ATP => ADP + H+ + 1,2-dihexadecanoyl-sn-glycerol 3-phosphate  (cytosol)
   Genes: WP_084400750.1

61. Diacylglycerol kinase (n-C16:1) (DAGK161)
   1,2-Diacyl-sn-glycerol (dihexadec-9-enoyl, n-C16:1) + ATP => ADP + H+ + 1,2-dihexadec-9-enoyl-sn-glycerol 3-phosphate  (cytosol)
   Genes: WP_084400750.1

62. Diacylglycerol kinase (n-C18:0) (DAGK180)
   1,2-Diacyl-sn-glycerol (dioctadecanoyl, n-C18:0) + ATP => ADP + H+ + 1,2-dioctadecanoyl-sn-glycerol 3-phosphate  (cytosol)
   Genes: WP_084400750.1

63. Diacylglycerol kinase (n-C18:1) (DAGK181)
   1,2-Diacyl-sn-glycerol (dioctadec-11-enoyl, n-C18:1) + ATP => ADP + H+ + 1,2-dioctadec-11-enoyl-sn-glycerol 3-phosphate  (cytosol)
   Genes: WP_084400750.1

64. Lysophospholipase L2 (2-acylglycerophosphoethanolamine, n-C12:0) (LPLIPAL2E120)
   2-Acyl-sn-glycero-3-phosphoethanolamine (n-C12:0) + H2O => Dodecanoate (n-C12:0) + Sn-Glycero-3-phosphoethanolamine + H+  (cytosol)

65. 2-acyl-glycerophospho-ethanolamine acyltransferase (n-C12:0) (2AGPEAT120)
   2-Acyl-sn-glycero-3-phosphoethanolamine (n-C12:0) + ATP + Dodecanoate (n-C12:0) => AMP + Phosphatidylethanolamine (didodecanoyl, n-C12:0) + Diphosphate  (cytosol)
   Genes: WP_084400729.1

66. 2-acyl-glycerophospho-glycerol acyltransferase (n-C12:0) (2AGPGAT120)
   2-Acyl-sn-glycero-3-phosphoglycerol (n-C12:0) + ATP + Dodecanoate (n-C12:0) => AMP + Phosphatidylglycerol (didodecanoyl, n-C12:0) + Diphosphate  (cytosol)
   Genes: WP_084400729.1

67. Glycerophosphodiester phosphodiesterase (Glycerophosphoethanolamine) (GPDDA2), EC 3.1.4.46
   Sn-Glycero-3-phosphoethanolamine + H2O => Ethanolamine + Glycerol 3-phosphate + H+  (cytosol)
   Genes: WP_075079260.1

68. Glycerol-3-phosphate acyltransferase (C12:0) (G3PAT120), EC 2.3.1.15
   Dodecanoyl-ACP (n-C12:0ACP) + Glycerol 3-phosphate => 1-dodecanoyl-sn-glycerol 3-phosphate + Acyl carrier protein  (cytosol)
   Genes: WP_075081428.1

69. Glycerol-3-phosphate acyltransferase (C14:0) (G3PAT140), EC 2.3.1.15
   Glycerol 3-phosphate + Myristoyl-ACP (n-C14:0ACP) => 1-tetradecanoyl-sn-glycerol 3-phosphate + Acyl carrier protein  (cytosol)
   Genes: WP_075081428.1

70. Glycerol-3-phosphate acyltransferase (C16:0) (G3PAT160), EC 2.3.1.15
   Glycerol 3-phosphate + Palmitoyl-ACP (n-C16:0ACP) => 1-hexadecanoyl-sn-glycerol 3-phosphate + Acyl carrier protein  (cytosol)
   Genes: WP_075081428.1

71. Glycerol-3-phosphate acyltransferase (C16:1) (G3PAT161), EC 2.3.1.15
   Glycerol 3-phosphate + Cis-hexadec-9-enoyl-[acyl-carrier protein] (n-C16:1) => 1-hexadec-9-enoyl-sn-glycerol 3-phosphate + Acyl carrier protein  (cytosol)
   Genes: WP_075081428.1

72. Glycerol-3-phosphate acyltransferase (C18:0) (G3PAT180), EC 2.3.1.15
   Glycerol 3-phosphate + Octadecanoyl-ACP (n-C18:0ACP) => 1-octadecanoyl-sn-glycerol 3-phosphate + Acyl carrier protein  (cytosol)
   Genes: WP_075081428.1

73. Glycerol-3-phosphate acyltransferase (C18:1) (G3PAT181), EC 2.3.1.15
   Glycerol 3-phosphate + Cis-octadec-11-enoyl-[acyl-carrier protein] (n-C18:1) => 1-octadec-11-enoyl-sn-glycerol 3-phosphate + Acyl carrier protein  (cytosol)
   Genes: WP_075081428.1

74. Glycerol-3-phosphate dehydrogenase (NAD) (G3PD1), EC 1.1.1.94
   Glycerol 3-phosphate + NAD+ <=> Dihydroxyacetone phosphate + H+ + NADH  (cytosol)
   Genes: WP_075078917.1

75. Lysophospholipase L2 (2-acylglycerophosphoethanolamine, n-C14:0) (LPLIPAL2E140)
   2-Acyl-sn-glycero-3-phosphoethanolamine (n-C14:0) + H2O => Sn-Glycero-3-phosphoethanolamine + H+ + Tetradecanoate (n-C14:0)  (cytosol)

76. 2-acyl-glycerophospho-ethanolamine acyltransferase (n-C14:0) (2AGPEAT140)
   2-Acyl-sn-glycero-3-phosphoethanolamine (n-C14:0) + ATP + Tetradecanoate (n-C14:0) => AMP + Phosphatidylethanolamine (ditetradecanoyl, n-C14:0) + Diphosphate  (cytosol)
   Genes: WP_084400729.1

77. 2-acyl-glycerophospho-glycerol acyltransferase (n-C14:0) (2AGPGAT140)
   2-Acyl-sn-glycero-3-phosphoglycerol (n-C14:0) + ATP + Tetradecanoate (n-C14:0) => AMP + Phosphatidylglycerol (ditetradecanoyl, n-C14:0) + Diphosphate  (cytosol)
   Genes: WP_084400729.1

78. Lysophospholipase L2 (2-acylglycerophosphoethanolamine, n-C14:1) (LPLIPAL2E141)
   2-Acyl-sn-glycero-3-phosphoethanolamine (n-C14:1) + H2O => Sn-Glycero-3-phosphoethanolamine + H+ + Tetradecenoate (n-C14:1)  (cytosol)

79. 2-acyl-glycerophospho-ethanolamine acyltransferase (n-C14:1) (2AGPEAT141)
   2-Acyl-sn-glycero-3-phosphoethanolamine (n-C14:1) + ATP + Tetradecenoate (n-C14:1) => AMP + Phosphatidylethanolamine (ditetradec-7-enoyl, n-C14:1) + Diphosphate  (cytosol)
   Genes: WP_084400729.1

80. 2-acyl-glycerophospho-glycerol acyltransferase (n-C14:1) (2AGPGAT141)
   2-Acyl-sn-glycero-3-phosphoglycerol (n-C14:1) + ATP + Tetradecenoate (n-C14:1) => AMP + Phosphatidylglycerol (ditetradec-7-enoyl, n-C14:1) + Diphosphate  (cytosol)
   Genes: WP_084400729.1

81. Lysophospholipase L2 (2-acylglycerophosphoethanolamine, n-C16:0) (LPLIPAL2E160), EC 3.1.1.5
   2-Acyl-sn-glycero-3-phosphoethanolamine (n-C16:0) + H2O => Sn-Glycero-3-phosphoethanolamine + H+ + Hexadecanoate (n-C16:0)  (cytosol)
   Genes: WP_084400100.1

82. 2-acyl-glycerophospho-ethanolamine acyltransferase (n-C16:0) (2AGPEAT160), EC 2.3.1.40
   2-Acyl-sn-glycero-3-phosphoethanolamine (n-C16:0) + ATP + Hexadecanoate (n-C16:0) => AMP + Phosphatidylethanolamine (dihexadecanoyl, n-C16:0) + Diphosphate  (cytosol)
   Genes: WP_084400729.1

83. Lysophospholipase L2 (2-acylglycerophosphoethanolamine, n-C16:1) (LPLIPAL2E161)
   2-Acyl-sn-glycero-3-phosphoethanolamine (n-C16:1) + H2O => Sn-Glycero-3-phosphoethanolamine + H+ + Hexadecenoate (n-C16:1)  (cytosol)

84. 2-acyl-glycerophospho-ethanolamine acyltransferase (n-C16:1) (2AGPEAT161)
   2-Acyl-sn-glycero-3-phosphoethanolamine (n-C16:1) + ATP + Hexadecenoate (n-C16:1) => AMP + Phosphatidylethanolamine (dihexadec-9enoyl, n-C16:1) + Diphosphate  (cytosol)
   Genes: WP_084400729.1

85. 2-acyl-glycerophospho-glycerol acyltransferase (n-C16:1) (2AGPGAT161)
   2-Acyl-sn-glycero-3-phosphoglycerol (n-C16:1) + ATP + Hexadecenoate (n-C16:1) => AMP + Phosphatidylglycerol (dihexadec-9-enoyl, n-C16:1) + Diphosphate  (cytosol)
   Genes: WP_084400729.1

86. Lysophospholipase L2 (2-acylglycerophosphoethanolamine, n-C18:0) (LPLIPAL2E180), EC 3.1.1.5
   2-Acyl-sn-glycero-3-phosphoethanolamine (n-C18:0) + H2O => Sn-Glycero-3-phosphoethanolamine + H+ + Octadecanoate (n-C18:0)  (cytosol)
   Genes: WP_084400100.1

87. 2-acyl-glycerophospho-ethanolamine acyltransferase (n-C18:0) (2AGPEAT180), EC 2.3.1.40
   2-Acyl-sn-glycero-3-phosphoethanolamine (n-C18:0) + ATP + Octadecanoate (n-C18:0) => AMP + Phosphatidylethanolamine (dioctadecanoyl, n-C18:0) + Diphosphate  (cytosol)
   Genes: WP_084400729.1

88. 2-acyl-glycerophospho-glycerol acyltransferase (n-C18:0) (2AGPGAT180)
   2-Acyl-sn-glycero-3-phosphoglycerol (n-C18:0) + ATP + Octadecanoate (n-C18:0) => AMP + Phosphatidylglycerol (dioctadecanoyl, n-C18:0) + Diphosphate  (cytosol)
   Genes: WP_084400729.1

89. Lysophospholipase L2 (2-acylglycerophosphoethanolamine, n-C18:1) (LPLIPAL2E181)
   2-Acyl-sn-glycero-3-phosphoethanolamine (n-C18:1) + H2O => Sn-Glycero-3-phosphoethanolamine + H+ + Octadecenoate (n-C18:1)  (cytosol)

90. 2-acyl-glycerophospho-ethanolamine acyltransferase (n-C18:1) (2AGPEAT181)
   2-Acyl-sn-glycero-3-phosphoethanolamine (n-C18:1) + ATP + Octadecenoate (n-C18:1) => AMP + Phosphatidylethanolamine (dioctadec-11-enoyl, n-C18:1) + Diphosphate  (cytosol)
   Genes: WP_084400729.1

91. 2-acyl-glycerophospho-glycerol acyltransferase (n-C18:1) (2AGPGAT181)
   2-Acyl-sn-glycero-3-phosphoglycerol (n-C18:1) + ATP + Octadecenoate (n-C18:1) => AMP + Phosphatidylglycerol (dioctadec-11-enoyl, n-C18:1) + Diphosphate  (cytosol)
   Genes: WP_084400729.1

92. Phosphatidylglycerol phosphate phosphatase (periplasm, n-C14:0) (PGPP120pp), EC 3.1.3.27
   H2O + Phosphatidylglycerophosphate (didodecanoyl, n-C12:0) => Phosphatidylglycerol (didodecanoyl, n-C12:0) + Phosphate  (periplasm)
   Genes: WP_075079193.1

93. Cardiolipin synthase (periplasmic, n-C12:0) (CLPNS120pp)
   2 Phosphatidylglycerol (didodecanoyl, n-C12:0) <=> Cardiolipin (tetradodecanoyl, n-C12:0) + Glycerol  (periplasm)
   Genes: WP_075078930.1 or WP_084400662.1

94. Cardiolipin hydrolase (periplasm, n-C12:0) (CLPNH120pp)
   Cardiolipin (tetradodecanoyl, n-C12:0) + H2O => H+ + 1,2-didodecanoyl-sn-glycerol 3-phosphate + Phosphatidylglycerol (didodecanoyl, n-C12:0)  (periplasm)

95. Phosphatidate phosphatase (periplasmic, n-C12:0) (PAPA120pp)
   H2O + 1,2-didodecanoyl-sn-glycerol 3-phosphate => 1,2-Diacyl-sn-glycerol (didodecanoyl, n-C12:0) + Phosphate  (periplasm)

96. Phospholipase A1 (phosphatidylglycerol, n-C12:0) (periplasm) (PLIPA1G120pp)
   H2O + Phosphatidylglycerol (didodecanoyl, n-C12:0) => 2-Acyl-sn-glycero-3-phosphoglycerol (n-C12:0) + Dodecanoate (n-C12:0) + H+  (periplasm)

97. Cardiolipin synthase (periplasmic, n-C14:0) (CLPNS140pp)
   2 Phosphatidylglycerol (ditetradecanoyl, n-C14:0) <=> Cardiolipin (tetratetradecanoyl, n-C14:0) + Glycerol  (periplasm)
   Genes: WP_075078930.1

98. Cardiolipin hydrolase (periplasm, n-C14:0) (CLPNH140pp)
   Cardiolipin (tetratetradecanoyl, n-C14:0) + H2O => H+ + 1,2-ditetradecanoyl-sn-glycerol 3-phosphate + Phosphatidylglycerol (ditetradecanoyl, n-C14:0)  (periplasm)

99. Phosphatidate phosphatase (periplasmic, n-C14:0) (PAPA140pp)
   H2O + 1,2-ditetradecanoyl-sn-glycerol 3-phosphate => 1,2-Diacyl-sn-glycerol (ditetradecanoyl, n-C14:0) + Phosphate  (periplasm)

100. Phospholipase A1 (phosphatidylglycerol, n-C14:0) (periplasm) (PLIPA1G140pp)
   H2O + Phosphatidylglycerol (ditetradecanoyl, n-C14:0) => 2-Acyl-sn-glycero-3-phosphoglycerol (n-C14:0) + H+ + Tetradecanoate (n-C14:0)  (periplasm)

101. Cardiolipin synthase (periplasmic, n-C14:1) (CLPNS141pp)
   2 Phosphatidylglycerol (ditetradec-7-enoyl, n-C14:1) <=> Cardiolipin (tetratetradec-7-enoyl, n-C14:1) + Glycerol  (periplasm)
   Genes: WP_075078930.1

102. Cardiolipin hydrolase (periplasm, n-C14:1) (CLPNH141pp)
   Cardiolipin (tetratetradec-7-enoyl, n-C14:1) + H2O => H+ + 1,2-ditetradec-7-enoyl-sn-glycerol 3-phosphate + Phosphatidylglycerol (ditetradec-7-enoyl, n-C14:1)  (periplasm)

103. Phosphatidate phosphatase (periplasmic, n-C14:1) (PAPA141pp)
   H2O + 1,2-ditetradec-7-enoyl-sn-glycerol 3-phosphate => 1,2-Diacyl-sn-glycerol (ditetradec-7-enoyl, n-C14:1) + Phosphate  (periplasm)

104. Phospholipase A1 (phosphatidylglycerol, n-C14:1) (periplasm) (PLIPA1G141pp)
   H2O + Phosphatidylglycerol (ditetradec-7-enoyl, n-C14:1) => 2-Acyl-sn-glycero-3-phosphoglycerol (n-C14:1) + H+ + Tetradecenoate (n-C14:1)  (periplasm)

105. Cardiolipin synthase (periplasmic, n-C16:0) (CLPNS160pp)
   2 Phosphatidylglycerol (dihexadecanoyl, n-C16:0) <=> Cardiolipin (tetrahexadecanoyl, n-C16:0) + Glycerol  (periplasm)
   Genes: WP_075078930.1 or WP_084400662.1

106. Cardiolipin hydrolase (periplasm, n-C16:0) (CLPNH160pp)
   Cardiolipin (tetrahexadecanoyl, n-C16:0) + H2O => H+ + 1,2-dihexadecanoyl-sn-glycerol 3-phosphate + Phosphatidylglycerol (dihexadecanoyl, n-C16:0)  (periplasm)

107. Phosphatidate phosphatase (periplasmic, n-C16:0) (PAPA160pp), EC 3.1.3.4
   H2O + 1,2-dihexadecanoyl-sn-glycerol 3-phosphate => 1,2-Diacyl-sn-glycerol (dihexadecanoyl, n-C16:0) + Phosphate  (periplasm)

108. Cardiolipin synthase (periplasmic, n-C16:1) (CLPNS161pp)
   2 Phosphatidylglycerol (dihexadec-9-enoyl, n-C16:1) <=> Cardiolipin (tetrahexadec-9-enoyl, n-C16:1) + Glycerol  (periplasm)
   Genes: WP_075078930.1 or WP_084400662.1

109. Cardiolipin hydrolase (periplasm, n-C16:1) (CLPNH161pp)
   Cardiolipin (tetrahexadec-9-enoyl, n-C16:1) + H2O => H+ + 1,2-dihexadec-9-enoyl-sn-glycerol 3-phosphate + Phosphatidylglycerol (dihexadec-9-enoyl, n-C16:1)  (periplasm)

110. Phosphatidate phosphatase (periplasmic, n-C16:1) (PAPA161pp)
   H2O + 1,2-dihexadec-9-enoyl-sn-glycerol 3-phosphate => 1,2-Diacyl-sn-glycerol (dihexadec-9-enoyl, n-C16:1) + Phosphate  (periplasm)

111. Phospholipase A1 (phosphatidylglycerol, n-C16:1) (periplasm) (PLIPA1G161pp)
   H2O + Phosphatidylglycerol (dihexadec-9-enoyl, n-C16:1) => 2-Acyl-sn-glycero-3-phosphoglycerol (n-C16:1) + H+ + Hexadecenoate (n-C16:1)  (periplasm)

112. Cardiolipin synthase (periplasmic, n-C18:0) (CLPNS180pp)
   2 Phosphatidylglycerol (dioctadecanoyl, n-C18:0) <=> Cardiolipin (tetraoctadecanoyl, n-C18:0) + Glycerol  (periplasm)
   Genes: WP_075078930.1 or WP_084400662.1

113. Cardiolipin hydrolase (periplasm, n-C18:0) (CLPNH180pp)
   Cardiolipin (tetraoctadecanoyl, n-C18:0) + H2O => H+ + 1,2-dioctadecanoyl-sn-glycerol 3-phosphate + Phosphatidylglycerol (dioctadecanoyl, n-C18:0)  (periplasm)

114. Phosphatidate phosphatase (periplasmic, n-C18:0) (PAPA180pp)
   H2O + 1,2-dioctadecanoyl-sn-glycerol 3-phosphate => 1,2-Diacyl-sn-glycerol (dioctadecanoyl, n-C18:0) + Phosphate  (periplasm)

115. Phospholipase A1 (phosphatidylglycerol, n-C18:0) (periplasm) (PLIPA1G180pp)
   H2O + Phosphatidylglycerol (dioctadecanoyl, n-C18:0) => 2-Acyl-sn-glycero-3-phosphoglycerol (n-C18:0) + H+ + Octadecanoate (n-C18:0)  (periplasm)

116. Cardiolipin synthase (periplasmic, n-C18:1) (CLPNS181pp)
   2 Phosphatidylglycerol (dioctadec-11-enoyl, n-C18:1) <=> Cardiolipin (tetraoctadec-11-enoyl, n-C18:1) + Glycerol  (periplasm)
   Genes: WP_075078930.1 or WP_084400662.1

117. Cardiolipin hydrolase (periplasm, n-C18:1) (CLPNH181pp)
   Cardiolipin (tetraoctadec-11-enoyl, n-C18:1) + H2O => H+ + 1,2-dioctadec-11-enoyl-sn-glycerol 3-phosphate + Phosphatidylglycerol (dioctadec-11-enoyl, n-C18:1)  (periplasm)

118. Phosphatidate phosphatase (periplasmic, n-C18:1) (PAPA181pp)
   H2O + 1,2-dioctadec-11-enoyl-sn-glycerol 3-phosphate => 1,2-Diacyl-sn-glycerol (dioctadec-11-enoyl, n-C18:1) + Phosphate  (periplasm)

119. Phospholipase A1 (phosphatidylglycerol, n-C18:1) (periplasm) (PLIPA1G181pp)
   H2O + Phosphatidylglycerol (dioctadec-11-enoyl, n-C18:1) => 2-Acyl-sn-glycero-3-phosphoglycerol (n-C18:1) + H+ + Octadecenoate (n-C18:1)  (periplasm)

120. Phosphatidylglycerol phosphate phosphatase (periplasm, n-C14:0) (PGPP140pp)
   H2O + Phosphatidylglycerophosphate (ditetradecanoyl, n-C14:0) => Phosphatidylglycerol (ditetradecanoyl, n-C14:0) + Phosphate  (periplasm)
   Genes: WP_075079193.1

121. Phosphatidylglycerol phosphate phosphatase (periplasm, n-C14:1) (PGPP141pp)
   H2O + Phosphatidylglycerophosphate (ditetradec-7-enoyl, n-C14:1) => Phosphatidylglycerol (ditetradec-7-enoyl, n-C14:1) + Phosphate  (periplasm)
   Genes: WP_075079193.1

122. Phosphatidylglycerol phosphate phosphatase (periplasm, n-C16:0) (PGPP160pp), EC 3.1.3.27
   H2O + Phosphatidylglycerophosphate (dihexadecanoyl, n-C16:0) => Phosphatidylglycerol (dihexadecanoyl, n-C16:0) + Phosphate  (periplasm)
   Genes: WP_075079193.1

123. Phosphatidylglycerol phosphate phosphatase (periplasm, n-C16:1) (PGPP161pp), EC 3.1.3.27
   H2O + Phosphatidylglycerophosphate (dihexadec-9-enoyl, n-C16:1) => Phosphatidylglycerol (dihexadec-9-enoyl, n-C16:1) + Phosphate  (periplasm)
   Genes: WP_075079193.1

124. Phosphatidylglycerol phosphate phosphatase (periplasm, n-C18:0) (PGPP180pp), EC 3.1.3.27
   H2O + Phosphatidylglycerophosphate (dioctadecanoyl, n-C18:0) => Phosphatidylglycerol (dioctadecanoyl, n-C18:0) + Phosphate  (periplasm)
   Genes: WP_075079193.1

125. Phosphatidylglycerol phosphate phosphatase (periplasm, n-C18:1) (PGPP181pp), EC 3.1.3.27
   H2O + Phosphatidylglycerophosphate (dioctadec-11-enoyl, n-C18:1) => Phosphatidylglycerol (dioctadec-11-enoyl, n-C18:1) + Phosphate  (periplasm)
   Genes: WP_075079193.1

126. Phospholipase A1 (phosphatidylethanolamine, n-C12:0) (periplasm) (PLIPA1E120pp)
   H2O + Phosphatidylethanolamine (didodecanoyl, n-C12:0) => 2-Acyl-sn-glycero-3-phosphoethanolamine (n-C12:0) + Dodecanoate (n-C12:0) + H+  (periplasm)

127. Phospholipase A1 (phosphatidylethanolamine, n-C14:0) (periplasm) (PLIPA1E140pp)
   H2O + Phosphatidylethanolamine (ditetradecanoyl, n-C14:0) => 2-Acyl-sn-glycero-3-phosphoethanolamine (n-C14:0) + H+ + Tetradecanoate (n-C14:0)  (periplasm)

128. Phospholipase A1 (phosphatidylethanolamine, n-C14:1) (periplasm) (PLIPA1E141pp)
   H2O + Phosphatidylethanolamine (ditetradec-7-enoyl, n-C14:1) => 2-Acyl-sn-glycero-3-phosphoethanolamine (n-C14:1) + H+ + Tetradecenoate (n-C14:1)  (periplasm)

129. Phospholipase A1 (phosphatidylethanolamine, n-C16:0) (periplasm) (PLIPA1E160pp), EC 3.1.1.32
   H2O + Phosphatidylethanolamine (dihexadecanoyl, n-C16:0) => 2-Acyl-sn-glycero-3-phosphoethanolamine (n-C16:0) + H+ + Hexadecanoate (n-C16:0)  (periplasm)

130. Phospholipase A1 (phosphatidylethanolamine, n-C16:1) (periplasm) (PLIPA1E161pp)
   H2O + Phosphatidylethanolamine (dihexadec-9enoyl, n-C16:1) => 2-Acyl-sn-glycero-3-phosphoethanolamine (n-C16:1) + H+ + Hexadecenoate (n-C16:1)  (periplasm)

131. Phospholipase A1 (phosphatidylethanolamine, n-C18:0) (periplasm) (PLIPA1E180pp), EC 3.1.1.32
   H2O + Phosphatidylethanolamine (dioctadecanoyl, n-C18:0) => 2-Acyl-sn-glycero-3-phosphoethanolamine (n-C18:0) + H+ + Octadecanoate (n-C18:0)  (periplasm)

132. Phospholipase A1 (phosphatidylethanolamine, n-C18:1) (periplasm) (PLIPA1E181pp)
   H2O + Phosphatidylethanolamine (dioctadec-11-enoyl, n-C18:1) => 2-Acyl-sn-glycero-3-phosphoethanolamine (n-C18:1) + H+ + Octadecenoate (n-C18:1)  (periplasm)

Genes: WP_084400729.1, WP_075081428.1, WP_075080849.1, WP_075080859.1, WP_075078918.1, WP_075078930.1, WP_084400662.1, WP_084400750.1, WP_075077556.1, WP_075080946.1, WP_075078917.1, WP_075079260.1, WP_084400100.1, WP_075079193.1, WP_075077505.1, WP_075079789.1, WP_075077797.1, WP_075077798.1